Protein homeostasis > ubiquitin-proteasome system > ubiquitin-fold protein conjugation > ubiquitin conjugation (ubiquitylation) > ubiquitin-conjugating E2 protein (UBC)
Anthoceros agrestis, MapMan bin assignment (PLAZA 5.0)

Identifier: 19.2.2.1.3
Parent bin: Protein homeostasis > ubiquitin-proteasome system > ubiquitin-fold protein conjugation > ubiquitin conjugation (ubiquitylation)

Genes assigned to this bin (6):
- AagrBONN_evm.TU.Sc2ySwM_117.3791
- AagrBONN_evm.TU.Sc2ySwM_228.1307
- AagrBONN_evm.TU.Sc2ySwM_368.1453
- AagrBONN_evm.TU.Sc2ySwM_344.5573
- AagrBONN_evm.TU.Sc2ySwM_117.2059
- AagrBONN_evm.TU.Sc2ySwM_344.919
